AGORA2 Parapedobacter koreensis Jip14: Propanoate metabolism
Organism: Parapedobacter koreensis Jip14
5 reactions and 5 genes.
Reactions are grouped by the subsystem they have in other AGORA2 strains.

- Acetoacetate + ATP + CoA -> Acetoacetyl-CoA + AMP + Diphosphate in the cytoplasm. Acetoacetyl Coenzyme A:Acetate Coa-Transferase (EC 6.2.1.16), encoded by unknown gene and Parapedobacter_koreensis_Jip14__.RAST.CDS.4359.
- ATP + CoA + Propionate -> ADP + phosphate + Propanoyl-CoA in the cytoplasm. Acetate Coenzyme A Ligase (ADP-Forming) (EC 6.2.1.13), encoded by unknown gene and Parapedobacter_koreensis_Jip14__.RAST.CDS.1603.
- H2O + Oxaloacetate + Propanoyl-CoA -> 2-methylcitrate(3-) + CoA + H+ in the cytoplasm. 2-Methylcitrate Synthase (EC 2.3.3.5), encoded by Parapedobacter_koreensis_Jip14__.RAST.CDS.2478.
- 2-methylcitrate(3-) -> (Z)-but-2-ene-1,2,3-tricarboxylate + H2O in the cytoplasm. 2-methylcitrate dehydratase (EC 4.2.1.79), encoded by Parapedobacter_koreensis_Jip14__.RAST.CDS.2479.
- (2S,3R)-3-hydroxybutane-1,2,3-tricarboxylate <-> Pyruvate + Succinate in the cytoplasm. methylisocitrate lyase (EC 4.1.3.30), encoded by Parapedobacter_koreensis_Jip14__.RAST.CDS.2477.

Genes: Parapedobacter_koreensis_Jip14__.RAST.CDS.4359, Parapedobacter_koreensis_Jip14__.RAST.CDS.1603, Parapedobacter_koreensis_Jip14__.RAST.CDS.2479, Parapedobacter_koreensis_Jip14__.RAST.CDS.2477, Parapedobacter_koreensis_Jip14__.RAST.CDS.2478